EMBL GEMs Nocardia otitidiscaviarum NBRC 14405: Transport, Inner Membrane
Organism: Nocardia otitidiscaviarum NBRC 14405
135 reactions and 73 genes.
The model file names no subsystems; reactions are grouped by the subsystem or pathway that their identifiers have in BiGG, VMH, KEGG or MetaCyc, so a group may be only a fragment of its pathway.

reaction | equation | compartment | EC | gene rule | PMID
1,2 diacylglycerol transport via flipping (periplasm to cytoplasm, n-C12:0) | 1,2-Diacyl-sn-glycerol (didodecanoyl, n-C12:0) [periplasm] → 1,2-Diacyl-sn-glycerol (didodecanoyl, n-C12:0) [cytosol] | several | - | - | -
1,2 diacylglycerol transport via flipping (periplasm to cytoplasm, n-C14:0) | 1,2-Diacyl-sn-glycerol (ditetradecanoyl, n-C14:0) [periplasm] → 1,2-Diacyl-sn-glycerol (ditetradecanoyl, n-C14:0) [cytosol] | several | - | - | -
1,2 diacylglycerol transport via flipping (periplasm to cytoplasm, n-C14:1) | 1,2-Diacyl-sn-glycerol (ditetradec-7-enoyl, n-C14:1) [periplasm] → 1,2-Diacyl-sn-glycerol (ditetradec-7-enoyl, n-C14:1) [cytosol] | several | - | - | -
1,2 diacylglycerol transport via flipping (periplasm to cytoplasm, n-C16:0) | 1,2-Diacyl-sn-glycerol (dihexadecanoyl, n-C16:0) [periplasm] → 1,2-Diacyl-sn-glycerol (dihexadecanoyl, n-C16:0) [cytosol] | several | - | - | -
1,2 diacylglycerol transport via flipping (periplasm to cytoplasm, n-C16:1) | 1,2-Diacyl-sn-glycerol (dihexadec-9-enoyl, n-C16:1) [periplasm] → 1,2-Diacyl-sn-glycerol (dihexadec-9-enoyl, n-C16:1) [cytosol] | several | - | - | -
1,2 diacylglycerol transport via flipping (periplasm to cytoplasm, n-C18:0) | 1,2-Diacyl-sn-glycerol (dioctadecanoyl, n-C18:0) [periplasm] → 1,2-Diacyl-sn-glycerol (dioctadecanoyl, n-C18:0) [cytosol] | several | - | - | -
1,2 diacylglycerol transport via flipping (periplasm to cytoplasm, n-C18:1) | 1,2-Diacyl-sn-glycerol (dioctadec-11-enoyl, n-C18:1) [periplasm] → 1,2-Diacyl-sn-glycerol (dioctadec-11-enoyl, n-C18:1) [cytosol] | several | - | - | -
2-Acyl-sn-glycero-3-phosphoethanolamine (n-C12:0) transporter via facilitated diffusion (periplasm) | 2-Acyl-sn-glycero-3-phosphoethanolamine (n-C12:0) [periplasm] → 2-Acyl-sn-glycero-3-phosphoethanolamine (n-C12:0) [cytosol] | several | - | - | -
2-Acyl-sn-glycero-3-phosphoethanolamine (n-C14:0) transporter via facilitated diffusion (periplasm) | 2-Acyl-sn-glycero-3-phosphoethanolamine (n-C14:0) [periplasm] → 2-Acyl-sn-glycero-3-phosphoethanolamine (n-C14:0) [cytosol] | several | - | - | -
2-Acyl-sn-glycero-3-phosphoethanolamine (n-C14:1) transporter via facilitated diffusion (periplasm) | 2-Acyl-sn-glycero-3-phosphoethanolamine (n-C14:1) [periplasm] → 2-Acyl-sn-glycero-3-phosphoethanolamine (n-C14:1) [cytosol] | several | - | - | -
2-Acyl-sn-glycero-3-phosphoethanolamine (n-C16:0) transporter via facilitated diffusion (periplasm) | 2-Acyl-sn-glycero-3-phosphoethanolamine (n-C16:0) [periplasm] → 2-Acyl-sn-glycero-3-phosphoethanolamine (n-C16:0) [cytosol] | several | - | - | -
2-Acyl-sn-glycero-3-phosphoethanolamine (n-C16:1) transporter via facilitated diffusion (periplasm) | 2-Acyl-sn-glycero-3-phosphoethanolamine (n-C16:1) [periplasm] → 2-Acyl-sn-glycero-3-phosphoethanolamine (n-C16:1) [cytosol] | several | - | - | -
2-Acyl-sn-glycero-3-phosphoethanolamine (n-C18:0) transporter via facilitated diffusion (periplasm) | 2-Acyl-sn-glycero-3-phosphoethanolamine (n-C18:0) [periplasm] → 2-Acyl-sn-glycero-3-phosphoethanolamine (n-C18:0) [cytosol] | several | - | - | -
2-Acyl-sn-glycero-3-phosphoethanolamine (n-C18:1) transporter via facilitated diffusion (periplasm) | 2-Acyl-sn-glycero-3-phosphoethanolamine (n-C18:1) [periplasm] → 2-Acyl-sn-glycero-3-phosphoethanolamine (n-C18:1) [cytosol] | several | - | - | -
2-Acyl-sn-glycero-3-phosphoglycerol (n-C12:0) transporter via facilitated diffusion (periplasm) | 2-Acyl-sn-glycero-3-phosphoglycerol (n-C12:0) [periplasm] → 2-Acyl-sn-glycero-3-phosphoglycerol (n-C12:0) [cytosol] | several | - | - | -
2-Acyl-sn-glycero-3-phosphoglycerol (n-C14:0) transporter via facilitated diffusion (periplasm) | 2-Acyl-sn-glycero-3-phosphoglycerol (n-C14:0) [periplasm] → 2-Acyl-sn-glycero-3-phosphoglycerol (n-C14:0) [cytosol] | several | - | - | -
2-Acyl-sn-glycero-3-phosphoglycerol (n-C14:1) transporter via facilitated diffusion (periplasm) | 2-Acyl-sn-glycero-3-phosphoglycerol (n-C14:1) [periplasm] → 2-Acyl-sn-glycero-3-phosphoglycerol (n-C14:1) [cytosol] | several | - | - | -
2-Acyl-sn-glycero-3-phosphoglycerol (n-C16:0) transporter via facilitated diffusion (periplasm) | 2-Acyl-sn-glycero-3-phosphoglycerol (n-C16:0) [periplasm] → 2-Acyl-sn-glycero-3-phosphoglycerol (n-C16:0) [cytosol] | several | - | - | -
2-Acyl-sn-glycero-3-phosphoglycerol (n-C16:1) transporter via facilitated diffusion (periplasm) | 2-Acyl-sn-glycero-3-phosphoglycerol (n-C16:1) [periplasm] → 2-Acyl-sn-glycero-3-phosphoglycerol (n-C16:1) [cytosol] | several | - | - | -
2-Acyl-sn-glycero-3-phosphoglycerol (n-C18:0) transporter via facilitated diffusion (periplasm) | 2-Acyl-sn-glycero-3-phosphoglycerol (n-C18:0) [periplasm] → 2-Acyl-sn-glycero-3-phosphoglycerol (n-C18:0) [cytosol] | several | - | - | -
2-Acyl-sn-glycero-3-phosphoglycerol (n-C18:1) transporter via facilitated diffusion (periplasm) | 2-Acyl-sn-glycero-3-phosphoglycerol (n-C18:1) [periplasm] → 2-Acyl-sn-glycero-3-phosphoglycerol (n-C18:1) [cytosol] | several | - | - | -
2DHGLCNkt tpp | H+ [periplasm] + 2-Dehydro-D-gluconate [periplasm] → H+ [cytosol] + 2-Dehydro-D-gluconate [cytosol] | several | - | - | -
4 hydroxyphenylacetate transport in via proton symport periplasm | H+ [periplasm] + 4-Hydroxyphenylacetate [periplasm] → H+ [cytosol] + 4-Hydroxyphenylacetate [cytosol] | several | - | WP_039816043.1 or WP_085996349.1 | -
Acetate reversible transport via proton symport (periplasm) | Acetate [periplasm] + H+ [periplasm] ⇌ Acetate [cytosol] + H+ [cytosol] | several | - | WP_039811654.1 or WP_039815540.1 | -
Na+/Acetate symport (periplasm) | Acetate [periplasm] + Sodium [periplasm] ⇌ Acetate [cytosol] + Sodium [cytosol] | several | - | WP_039815540.1 | -
2-oxoglutarate reversible transport via symport (periplasm) | 2-Oxoglutarate [periplasm] + H+ [periplasm] ⇌ 2-Oxoglutarate [cytosol] + H+ [cytosol] | several | - | WP_039814345.1 or WP_081592862.1 | -
D-alanyl-D-alanine (DalaDala) transport via ABC system (periplasm) | ATP [cytosol] + H2O [cytosol] + D-Alanyl-D-alanine [periplasm] → ADP [cytosol] + D-Alanyl-D-alanine [cytosol] + H+ [cytosol] + Phosphate [cytosol] | several | - | (WP_029925088.1 and WP_039809054.1 and FOH10_RS09225 [WP_051037115_1] and WP_085996326.1) or (WP_039809054.1 and FOH10_RS09225 [WP_051037115_1] and WP_085996326.1 and WP_085996396.1) | -
Allantoin transport in via proton symport (periplasm) | Allantoin [periplasm] + H+ [periplasm] ⇌ Allantoin [cytosol] + H+ [cytosol] | several | - | WP_039815871.1 | -
L-arabinose transport via proton antiport (periplasm) | L-Arabinose [cytosol] + H+ [periplasm] → H+ [cytosol] + L-Arabinose [periplasm] | several | - | WP_039813727.1 | -
L-asparagine reversible transport via proton symport (periplasm) | L-Asparagine [periplasm] + H+ [periplasm] ⇌ L-Asparagine [cytosol] + H+ [cytosol] | several | - | WP_039814960.1 | -
Aspartate transport via proton symport (2 H) (periplasm) | L-Aspartate [periplasm] + 2 H+ [periplasm] → L-Aspartate [cytosol] + 2 H+ [cytosol] | several | - | WP_039811654.1 | -
Butyrate transport via proton symport, reversible (periplasm) | Butyrate (n-C4:0) [periplasm] + H+ [periplasm] ⇌ Butyrate (n-C4:0) [cytosol] + H+ [cytosol] | several | - | WP_039815540.1 | -
Butyrate transport via sodium symport (periplasm) | Butyrate (n-C4:0) [periplasm] + Sodium [periplasm] → Butyrate (n-C4:0) [cytosol] + Sodium [cytosol] | several | - | WP_039815540.1 | -
Benzoate transport in via proton symport (periplasm) | H+ [periplasm] + Benzoate [periplasm] → H+ [cytosol] + Benzoate [cytosol] | several | - | WP_039811654.1 | -
Calcium transport via ABC system (periplasm) | ATP [cytosol] + H2O [cytosol] + Calcium [periplasm] → ADP [cytosol] + Calcium [cytosol] + H+ [cytosol] + Phosphate [cytosol] | several | 3.6.3.8 | WP_039812502.1 or WP_081592427.1 | -
Cellobiose transport via PEPPyr PTS | Phosphoenolpyruvate [cytosol] + Cellobiose [extracellular space] → Pyruvate [cytosol] + 6pgg c [cytosol] | several | - | - | -
Pyruvate reversible transport via proton symport (periplasm) | H+ [periplasm] + Pyruvate [periplasm] ⇌ H+ [cytosol] + Pyruvate [cytosol] | several | - | WP_039815540.1 | -
L-Cysteinylglycine (Cys-Gly) transport via ABC system (periplasm) | ATP [cytosol] + H2O [cytosol] + Cys-Gly [periplasm] → ADP [cytosol] + Cys-Gly [cytosol] + H+ [cytosol] + Phosphate [cytosol] | several | - | (WP_029925088.1 and WP_039809054.1 and FOH10_RS09225 [WP_051037115_1] and WP_085996326.1) or (WP_039809054.1 and FOH10_RS09225 [WP_051037115_1] and WP_085996326.1 and WP_085996396.1) | -
Choline transport via ABC system (periplasm) | ATP [cytosol] + H2O [cytosol] + Choline [periplasm] → ADP [cytosol] + Choline [cytosol] + H+ [cytosol] + Phosphate [cytosol] | several | - | WP_029931978.1 and WP_039819298.1 and WP_051038304.1 | -
Choline transport via proton symport (periplasm) | Choline [periplasm] + H+ [periplasm] → Choline [cytosol] + H+ [cytosol] | several | - | WP_039814216.1 or WP_039814400.1 | -
L-carnitine transport via ABC system (periplasm) | ATP [cytosol] + H2O [cytosol] + L-Carnitine [periplasm] → ADP [cytosol] + L-Carnitine [cytosol] + H+ [cytosol] + Phosphate [cytosol] | several | - | WP_029931978.1 and WP_039819298.1 and WP_051038304.1 | -
L-carnitine outward transport (H+ antiport) | L-Carnitine [periplasm] + H+ [periplasm] ⇌ L-Carnitine [cytosol] + H+ [cytosol] | several | - | WP_051037091.1 | -
D-carnitine outward transport (H+ antiport) | D-Carnitine [periplasm] + H+ [periplasm] ⇌ D-Carnitine [cytosol] + H+ [cytosol] | several | - | WP_051037091.1 | -
Crotonobetaine transport via ABC system (periplasm) | ATP [cytosol] + H2O [cytosol] + Crotonobetaine [periplasm] → ADP [cytosol] + Crotonobetaine [cytosol] + H+ [cytosol] + Phosphate [cytosol] | several | - | - | -
Cronobetaine outward transport (H+ antiport) | Crotonobetaine [periplasm] + H+ [periplasm] ⇌ Crotonobetaine [cytosol] + H+ [cytosol] | several | - | WP_051037091.1 | -
L-cysteine export via facilitated transport | L-Cysteine [cytosol] → L-Cysteine [periplasm] | several | - | WP_081592165.1 | -
D-arabinose transport via proton antiport (periplasm) | H+ [periplasm] + D Arabinose [cytosol] → H+ [cytosol] + D Arabinose [periplasm] | several | - | WP_039813727.1 or WP_039819411.1 | -
Iron (II) transport via ABC system (GTP) (periplasm) | GTP [cytosol] + H2O [cytosol] + Fe2+ [periplasm] → Fe2+ [cytosol] + GDP [cytosol] + H+ [cytosol] + Phosphate [cytosol] | several | - | WP_029928326.1 | -
Iron (III) transport via ABC system (GTP) (periplasm) | GTP [cytosol] + H2O [cytosol] + Fe3+ [periplasm] → Fe3+ [cytosol] + GDP [cytosol] + H+ [cytosol] + Phosphate [cytosol] | several | - | WP_029928326.1 | -
Enterochelin transport2 via ABC system periplasm | ATP [cytosol] + Enterochelin [cytosol] + H2O [cytosol] → ADP [cytosol] + H+ [cytosol] + Phosphate [cytosol] + Enterochelin [periplasm] | several | - | WP_051037645.1 | -
Enterochelin transport (secretion) | Enterochelin [cytosol] + H+ [periplasm] → H+ [cytosol] + Enterochelin [periplasm] | several | - | WP_039819255.1 | -
Fructose transport via PEP:Pyr PTS (f6p generating) (periplasm) | Phosphoenolpyruvate [cytosol] + D-Fructose [periplasm] → D-Fructose 6-phosphate [cytosol] + Pyruvate [cytosol] | several | - | - | -
Fumarate transport via proton symport (2 H) (periplasm) | Fumarate [periplasm] + 2 H+ [periplasm] → Fumarate [cytosol] + 2 H+ [cytosol] | several | - | WP_039811654.1 | -
D-galactose transport in via proton symport (periplasm) | D-Galactose [periplasm] + H+ [periplasm] → D-Galactose [cytosol] + H+ [cytosol] | several | - | WP_039817063.1 | -
D-gluconate transport via proton symport, reversible (periplasm) | D-Gluconate [periplasm] + H+ [periplasm] ⇌ D-Gluconate [cytosol] + H+ [cytosol] | several | - | WP_039812790.1 | -
D-glucose transport in via proton symport (periplasm) | D-Glucose [periplasm] + H+ [periplasm] → D-Glucose [cytosol] + H+ [cytosol] | several | - | WP_039817063.1 | -
D-glucuronate transport via proton symport, reversible (periplasm) | D-Glucuronate [periplasm] + H+ [periplasm] ⇌ D-Glucuronate [cytosol] + H+ [cytosol] | several | - | WP_039815222.1 | -
Na+/glutamate symport (periplasm) | L-Glutamate [periplasm] + Sodium [periplasm] → L-Glutamate [cytosol] + Sodium [cytosol] | several | - | WP_039810359.1 | -
Glycine betaine transport via ABC system (periplasm) | ATP [cytosol] + H2O [cytosol] + Glycine betaine [periplasm] → ADP [cytosol] + Glycine betaine [cytosol] + H+ [cytosol] + Phosphate [cytosol] | several | - | WP_029931978.1 and WP_039819298.1 and WP_051038304.1 | -
Glycine betaine transport via proton symport (periplasm) | Glycine betaine [periplasm] + H+ [periplasm] → Glycine betaine [cytosol] + H+ [cytosol] | several | - | WP_051037091.1 | -
Glycolate transport via proton symport, reversible (periplasm) | Glycolate [periplasm] + H+ [periplasm] ⇌ Glycolate [cytosol] + H+ [cytosol] | several | - | WP_039815927.1 | -
Guanine transport in via proton symport (periplasm) | Guanine [periplasm] + H+ [periplasm] → Guanine [cytosol] + H+ [cytosol] | several | - | WP_039815651.1 | -
H2O transport via diffusion (periplasm) | H2O [periplasm] ⇌ H2O [cytosol] | several | - | WP_039811279.1 (can also be spontaneous) | -
3-hydroxycinnamic acid transport via proton symport, reversible (periplasm) | 3-hydroxycinnamic acid [periplasm] + H+ [periplasm] ⇌ 3-hydroxycinnamic acid [cytosol] + H+ [cytosol] | several | - | WP_039813450.1 or WP_051037185.1 | -
Hexanoate transport via proton symport, reversible (periplasm) | H+ [periplasm] + Hexanoate (n-C6:0) [periplasm] ⇌ H+ [cytosol] + Hexanoate (n-C6:0) [cytosol] | several | - | - | -
L-histidine transport via ABC system (periplasm) | ATP [cytosol] + H2O [cytosol] + L-Histidine [periplasm] → ADP [cytosol] + H+ [cytosol] + L-Histidine [cytosol] + Phosphate [cytosol] | several | 3.6.3.21 | WP_039812709.1 and WP_085996506.1 | -
L-histidine reversible transport via proton symport (periplasm) | H+ [periplasm] + L-Histidine [periplasm] ⇌ H+ [cytosol] + L-Histidine [cytosol] | several | - | - | -
3-(3-hydroxyphenyl)propionate transport via proton symport, reversible (periplasm) | 3-(3-hydroxy-phenyl)propionate [periplasm] + H+ [periplasm] ⇌ 3-(3-hydroxy-phenyl)propionate [cytosol] + H+ [cytosol] | several | - | WP_039813450.1 or WP_051037185.1 | -
Hypoxanthine transport in via proton symport (periplasm) | H+ [periplasm] + Hypoxanthine [periplasm] → H+ [cytosol] + Hypoxanthine [cytosol] | several | - | WP_039815651.1 | -
Hypoxanthine transport (periplasm) | Hypoxanthine [periplasm] ⇌ Hypoxanthine [cytosol] | several | - | - | -
L-isoleucine transport via ABC system (periplasm) | ATP [cytosol] + H2O [cytosol] + L-Isoleucine [periplasm] → ADP [cytosol] + H+ [cytosol] + L-Isoleucine [cytosol] + Phosphate [cytosol] | several | - | (WP_039812689.1 and WP_039812692.1 and WP_051037113.1 and WP_081592379.1) or (WP_039817339.1 and WP_039817388.1 and WP_051037751.1 and WP_081592379.1) | -
L-isoleucine reversible transport via proton symport (periplasm) | H+ [periplasm] + L-Isoleucine [periplasm] ⇌ H+ [cytosol] + L-Isoleucine [cytosol] | several | - | - | -
Na+/myo-inositol symporter (periplasm) | Myo-Inositol [periplasm] + Sodium [periplasm] → Myo-Inositol [cytosol] + Sodium [cytosol] | several | - | WP_051036857.1 | -
Lactose transport via proton aniport (periplasm) | Lactose [cytosol] + H+ [periplasm] → H+ [cytosol] + Lactose [periplasm] | several | - | WP_039813727.1 | -
L-leucine transport via ABC system (periplasm) | ATP [cytosol] + H2O [cytosol] + L-Leucine [periplasm] → ADP [cytosol] + H+ [cytosol] + L-Leucine [cytosol] + Phosphate [cytosol] | several | - | (WP_039812692.1 and WP_051037113.1 and WP_081592379.1) or (WP_039812689.1 and WP_039812692.1 and WP_051037113.1 and WP_081592379.1) or (WP_039817339.1 and WP_039817388.1 and WP_051037751.1 and WP_081592379.1) | -
D-Malate transport via proton symport (2 H) (periplasm) | 2 H+ [periplasm] + D-Malate [periplasm] → 2 H+ [cytosol] + D-Malate [cytosol] | several | - | WP_039811654.1 | -
Malate transport via proton symport (2 H) (periplasm) | 2 H+ [periplasm] + L-Malate [periplasm] → 2 H+ [cytosol] + L-Malate [cytosol] | several | - | WP_039811654.1 | -
Methanol reversible transport via diffusion (periplasm) | Methanol [periplasm] ⇌ Methanol [cytosol] | several | - | none (spontaneous) | -
Manganese (Mn+2) transport in via proton symport (periplasm) | H+ [periplasm] + Mn2+ [periplasm] → H+ [cytosol] + Mn2+ [cytosol] | several | - | WP_039809677.1 or (FOH10_RS24200 [WP_039818949_1] and WP_051038157.1 and WP_081592905.1) | -
Methanesulfonate transport via ABC system (periplasm) | ATP [cytosol] + H2O [cytosol] + Methanesulfonate [periplasm] → ADP [cytosol] + H+ [cytosol] + Methanesulfonate [cytosol] + Phosphate [cytosol] | several | - | WP_039813713.1 and WP_039813715.1 and WP_039818829.1 | -
Oxaloacetate transport via proton symport 2 H  periplasm | 2 H+ [periplasm] + Oxaloacetate [periplasm] → 2 H+ [cytosol] + Oxaloacetate [cytosol] | several | - | WP_029930100.1 or WP_039811654.1 | -
Orotate transport via proton symport (2 H) (periplasm) | 2 H+ [periplasm] + Orotate [periplasm] → 2 H+ [cytosol] + Orotate [cytosol] | several | - | WP_039811654.1 | -
Phosphatidate transport via ABC system (n-C12:0, periplasm) | ATP [cytosol] + H2O [cytosol] + 1,2-didodecanoyl-sn-glycerol 3-phosphate [cytosol] → ADP [cytosol] + H+ [cytosol] + Phosphate [cytosol] + 1,2-didodecanoyl-sn-glycerol 3-phosphate [periplasm] | several | - | WP_039807998.1 or WP_039808632.1 | -
Phosphatidate transport via ABC system (n-C14:0, periplasm) | ATP [cytosol] + H2O [cytosol] + 1,2-ditetradecanoyl-sn-glycerol 3-phosphate [cytosol] → ADP [cytosol] + H+ [cytosol] + Phosphate [cytosol] + 1,2-ditetradecanoyl-sn-glycerol 3-phosphate [periplasm] | several | - | WP_039807998.1 or WP_039808632.1 | -
Phosphatidate transport via ABC system (n-C14:1, periplasm) | ATP [cytosol] + H2O [cytosol] + 1,2-ditetradec-7-enoyl-sn-glycerol 3-phosphate [cytosol] → ADP [cytosol] + H+ [cytosol] + Phosphate [cytosol] + 1,2-ditetradec-7-enoyl-sn-glycerol 3-phosphate [periplasm] | several | - | WP_039807998.1 or WP_039808632.1 | -
Phosphatidate transport via ABC system (n-C16:0, periplasm) | ATP [cytosol] + H2O [cytosol] + 1,2-dihexadecanoyl-sn-glycerol 3-phosphate [cytosol] → ADP [cytosol] + H+ [cytosol] + Phosphate [cytosol] + 1,2-dihexadecanoyl-sn-glycerol 3-phosphate [periplasm] | several | - | WP_039807998.1 or WP_039808632.1 | -
Phosphatidate transport via ABC system (n-C16:1, periplasm) | ATP [cytosol] + H2O [cytosol] + 1,2-dihexadec-9-enoyl-sn-glycerol 3-phosphate [cytosol] → ADP [cytosol] + H+ [cytosol] + Phosphate [cytosol] + 1,2-dihexadec-9-enoyl-sn-glycerol 3-phosphate [periplasm] | several | - | WP_039807998.1 or WP_039808632.1 | -
Phosphatidate transport via ABC system (n-C18:0, periplasm) | ATP [cytosol] + H2O [cytosol] + 1,2-dioctadecanoyl-sn-glycerol 3-phosphate [cytosol] → ADP [cytosol] + H+ [cytosol] + Phosphate [cytosol] + 1,2-dioctadecanoyl-sn-glycerol 3-phosphate [periplasm] | several | - | WP_039807998.1 or WP_039808632.1 | -
Phosphatidate transport via ABC system (n-C18:1, periplasm) | ATP [cytosol] + H2O [cytosol] + 1,2-dioctadec-11-enoyl-sn-glycerol 3-phosphate [cytosol] → ADP [cytosol] + H+ [cytosol] + Phosphate [cytosol] + 1,2-dioctadec-11-enoyl-sn-glycerol 3-phosphate [periplasm] | several | - | WP_039807998.1 or WP_039808632.1 | -
Phenylacetic acid transport via sodium symport MSF | Sodium [periplasm] + Phenylacetic acid [periplasm] ⇌ Sodium [cytosol] + Phenylacetic acid [cytosol] | several | - | - | -
Phosphatidylethanolamine transport via ABC system (n-C12:0, periplasm) | ATP [cytosol] + H2O [cytosol] + Phosphatidylethanolamine (didodecanoyl, n-C12:0) [cytosol] → ADP [cytosol] + H+ [cytosol] + Phosphate [cytosol] + Phosphatidylethanolamine (didodecanoyl, n-C12:0) [periplasm] | several | - | WP_039807998.1 or WP_039808632.1 or WP_039812754.1 | -
Phosphatidylethanolamine transport via ABC system (n-C14:0, periplasm) | ATP [cytosol] + H2O [cytosol] + Phosphatidylethanolamine (ditetradecanoyl, n-C14:0) [cytosol] → ADP [cytosol] + H+ [cytosol] + Phosphate [cytosol] + Phosphatidylethanolamine (ditetradecanoyl, n-C14:0) [periplasm] | several | - | WP_039807998.1 or WP_039808632.1 | -
Phosphatidylethanolamine transport via ABC system (n-C14:1, periplasm) | ATP [cytosol] + H2O [cytosol] + Phosphatidylethanolamine (ditetradec-7-enoyl, n-C14:1) [cytosol] → ADP [cytosol] + H+ [cytosol] + Phosphate [cytosol] + Phosphatidylethanolamine (ditetradec-7-enoyl, n-C14:1) [periplasm] | several | - | WP_039807998.1 or WP_039808632.1 | -
Phosphatidylethanolamine transport via ABC system (n-C16:0, periplasm) | ATP [cytosol] + H2O [cytosol] + Phosphatidylethanolamine (dihexadecanoyl, n-C16:0) [cytosol] → ADP [cytosol] + H+ [cytosol] + Phosphate [cytosol] + Phosphatidylethanolamine (dihexadecanoyl, n-C16:0) [periplasm] | several | - | WP_039807998.1 or WP_039808632.1 or WP_039812754.1 | -
Phosphatidylethanolamine transport via ABC system (n-C16:1, periplasm) | ATP [cytosol] + H2O [cytosol] + Phosphatidylethanolamine (dihexadec-9enoyl, n-C16:1) [cytosol] → ADP [cytosol] + H+ [cytosol] + Phosphate [cytosol] + Phosphatidylethanolamine (dihexadec-9enoyl, n-C16:1) [periplasm] | several | - | WP_039807998.1 or WP_039808632.1 or WP_039812754.1 | -
Phosphatidylethanolamine transport via ABC system (n-C18:0, periplasm) | ATP [cytosol] + H2O [cytosol] + Phosphatidylethanolamine (dioctadecanoyl, n-C18:0) [cytosol] → ADP [cytosol] + H+ [cytosol] + Phosphate [cytosol] + Phosphatidylethanolamine (dioctadecanoyl, n-C18:0) [periplasm] | several | - | WP_039807998.1 or WP_039808632.1 or WP_039812754.1 | -
Phosphatidylethanolamine transport via ABC system (n-C18:1, periplasm) | ATP [cytosol] + H2O [cytosol] + Phosphatidylethanolamine (dioctadec-11-enoyl, n-C18:1) [cytosol] → ADP [cytosol] + H+ [cytosol] + Phosphate [cytosol] + Phosphatidylethanolamine (dioctadec-11-enoyl, n-C18:1) [periplasm] | several | - | WP_039807998.1 or WP_039808632.1 or WP_039812754.1 | -
Phosphatidylglycerol transport via ABC system (n-C12:0, periplasm) | ATP [cytosol] + H2O [cytosol] + Phosphatidylglycerol (didodecanoyl, n-C12:0) [cytosol] → ADP [cytosol] + H+ [cytosol] + Phosphate [cytosol] + Phosphatidylglycerol (didodecanoyl, n-C12:0) [periplasm] | several | - | WP_039807998.1 or WP_039808632.1 | -
Phosphatidylglycerol transport via ABC system (n-C14:0, periplasm) | ATP [cytosol] + H2O [cytosol] + Phosphatidylglycerol (ditetradecanoyl, n-C14:0) [cytosol] → ADP [cytosol] + H+ [cytosol] + Phosphate [cytosol] + Phosphatidylglycerol (ditetradecanoyl, n-C14:0) [periplasm] | several | - | WP_039807998.1 or WP_039808632.1 | -
Phosphatidylglycerol transport via ABC system (n-C14:1, periplasm) | ATP [cytosol] + H2O [cytosol] + Phosphatidylglycerol (ditetradec-7-enoyl, n-C14:1) [cytosol] → ADP [cytosol] + H+ [cytosol] + Phosphate [cytosol] + Phosphatidylglycerol (ditetradec-7-enoyl, n-C14:1) [periplasm] | several | - | WP_039807998.1 or WP_039808632.1 | -
Phosphatidylglycerol transport via ABC system (n-C16:0, periplasm) | ATP [cytosol] + H2O [cytosol] + Phosphatidylglycerol (dihexadecanoyl, n-C16:0) [cytosol] → ADP [cytosol] + H+ [cytosol] + Phosphate [cytosol] + Phosphatidylglycerol (dihexadecanoyl, n-C16:0) [periplasm] | several | - | WP_039807998.1 or WP_039808632.1 | -
Phosphatidylglycerol transport via ABC system (n-C16:1, periplasm) | ATP [cytosol] + H2O [cytosol] + Phosphatidylglycerol (dihexadec-9-enoyl, n-C16:1) [cytosol] → ADP [cytosol] + H+ [cytosol] + Phosphate [cytosol] + Phosphatidylglycerol (dihexadec-9-enoyl, n-C16:1) [periplasm] | several | - | WP_039807998.1 or WP_039808632.1 | -
Phosphatidylglycerol transport via ABC system (n-C18:0, periplasm) | ATP [cytosol] + H2O [cytosol] + Phosphatidylglycerol (dioctadecanoyl, n-C18:0) [cytosol] → ADP [cytosol] + H+ [cytosol] + Phosphate [cytosol] + Phosphatidylglycerol (dioctadecanoyl, n-C18:0) [periplasm] | several | - | WP_039807998.1 or WP_039808632.1 | -
Phosphatidylglycerol transport via ABC system (n-C18:1, periplasm) | ATP [cytosol] + H2O [cytosol] + Phosphatidylglycerol (dioctadec-11-enoyl, n-C18:1) [cytosol] → ADP [cytosol] + H+ [cytosol] + Phosphate [cytosol] + Phosphatidylglycerol (dioctadec-11-enoyl, n-C18:1) [periplasm] | several | - | WP_039807998.1 or WP_039808632.1 | -
Phosphatidylglycerophosphate transport via ABC system (n-C12:0, periplasm) | ATP [cytosol] + H2O [cytosol] + Phosphatidylglycerophosphate (didodecanoyl, n-C12:0) [cytosol] → ADP [cytosol] + H+ [cytosol] + Phosphate [cytosol] + Phosphatidylglycerophosphate (didodecanoyl, n-C12:0) [periplasm] | several | - | WP_039807998.1 or WP_039808632.1 or WP_039812754.1 | -
Phosphatidylglycerophosphate transport via ABC system (n-C16:0, periplasm) | ATP [cytosol] + H2O [cytosol] + Phosphatidylglycerophosphate (dihexadecanoyl, n-C16:0) [cytosol] → ADP [cytosol] + H+ [cytosol] + Phosphate [cytosol] + Phosphatidylglycerophosphate (dihexadecanoyl, n-C16:0) [periplasm] | several | - | WP_039807998.1 or WP_039808632.1 or WP_039812754.1 | -
Protoheme transport via ABC system (periplasm) | ATP [cytosol] + H2O [cytosol] + Protoheme [cytosol] → ADP [cytosol] + H+ [cytosol] + Phosphate [cytosol] + Protoheme [periplasm] | several | 3.6.3.41 | - | -
H+/Propionate symporter (periplasm) | H+ [periplasm] + Propionate (n-C3:0) [periplasm] → H+ [cytosol] + Propionate (n-C3:0) [cytosol] | several | - | WP_039815540.1 | -
Na+/Propionate symporter (periplasm) | Sodium [periplasm] + Propionate (n-C3:0) [periplasm] → Sodium [cytosol] + Propionate (n-C3:0) [cytosol] | several | - | WP_039815540.1 or WP_039819426.1 | -
L-proline transport via ABC system (periplasm) | ATP [cytosol] + H2O [cytosol] + L-Proline [periplasm] → ADP [cytosol] + H+ [cytosol] + Phosphate [cytosol] + L-Proline [cytosol] | several | - | WP_029931978.1 and WP_039819298.1 and WP_051038304.1 | -
L-proline reversible transport via proton symport (periplasm) | H+ [periplasm] + L-Proline [periplasm] ⇌ H+ [cytosol] + L-Proline [cytosol] | several | - | WP_051037091.1 | -
L-Prolinylglycine (Pro-Gly) transport via ABC system (periplasm) | ATP [cytosol] + H2O [cytosol] + L-Prolinylglycine [periplasm] → ADP [cytosol] + H+ [cytosol] + Phosphate [cytosol] + L-Prolinylglycine [cytosol] | several | - | (WP_029925088.1 and WP_039809054.1 and FOH10_RS09225 [WP_051037115_1] and WP_085996326.1) or (WP_039809054.1 and FOH10_RS09225 [WP_051037115_1] and WP_085996326.1 and WP_085996396.1) | -
Na+/Proline-L symporter (periplasm) | Sodium [periplasm] + L-Proline [periplasm] → Sodium [cytosol] + L-Proline [cytosol] | several | - | WP_039819426.1 | -
Putrescine transport via ABC system (periplasm) | ATP [cytosol] + H2O [cytosol] + Putrescine [periplasm] → ADP [cytosol] + H+ [cytosol] + Phosphate [cytosol] + Putrescine [cytosol] | several | 3.6.3.31 | WP_039816049.1 | -
Pyruvate transport via sodium symport | Sodium [periplasm] + Pyruvate [periplasm] → Sodium [cytosol] + Pyruvate [cytosol] | several | - | WP_039815540.1 | -
D-ribose transport via ABC system (periplasm) | ATP [cytosol] + H2O [cytosol] + D-Ribose [periplasm] → ADP [cytosol] + H+ [cytosol] + Phosphate [cytosol] + D-Ribose [cytosol] | several | 3.6.3.17 | WP_029928267.1 and WP_029931952.1 and WP_039819288.1 and WP_051038300.1 | -
Salmochelin S4 transport via ABC system periplasm | ATP [cytosol] + H2O [cytosol] + Salmochelin-S4 [cytosol] → ADP [cytosol] + H+ [cytosol] + Phosphate [cytosol] + Salmochelin-S4 [periplasm] | several | - | WP_051037645.1 | -
Shikimate transport in via proton symport (periplasm) | H+ [periplasm] + Shikimate [periplasm] → H+ [cytosol] + Shikimate [cytosol] | several | - | WP_039818633.1 | -
Spermidine transport out via proton antiport (periplasm) | Spermidine [cytosol] + H+ [periplasm] → H+ [cytosol] + Spermidine [periplasm] | several | - | FOH10_RS09585 [WP_029928888_1] or (FOH10_RS09585 [WP_029928888_1] and WP_051036939.1) | -
Succinate transport via proton symport (2 H) (periplasm) | 2 H+ [periplasm] + Succinate [periplasm] → 2 H+ [cytosol] + Succinate [cytosol] | several | - | WP_039811654.1 | -
D Tartrate facilitated transport periplasm | D-tartrate [periplasm] ⇌ D-tartrate [cytosol] | several | - | - | -
Uracil transport in via proton symport (periplasm) | H+ [periplasm] + Uracil [periplasm] → H+ [cytosol] + Uracil [cytosol] | several | - | WP_029925382.1 | -
Urea transport via facilitate diffusion (periplasm) | Urea [periplasm] ⇌ Urea [cytosol] | several | - | - | -
L-valine transport via ABC system (periplasm) | ATP [cytosol] + H2O [cytosol] + L-Valine [periplasm] → ADP [cytosol] + H+ [cytosol] + Phosphate [cytosol] + L-Valine [cytosol] | several | - | (WP_039812689.1 and WP_039812692.1 and WP_051037113.1 and WP_081592379.1) or (WP_039817339.1 and WP_039817388.1 and WP_051037751.1 and WP_081592379.1) | -
L-valine reversible transport via proton symport (periplasm) | H+ [periplasm] + L-Valine [periplasm] ⇌ H+ [cytosol] + L-Valine [cytosol] | several | - | - | -
L-arginine transport via ABC system (periplasm) | ATP [cytosol] + H2O [cytosol] + L-Arginine [periplasm] → ADP [cytosol] + L-Arginine [cytosol] + H+ [cytosol] + Phosphate [cytosol] | several | 3.6.3.21 | WP_039812709.1 and WP_085996506.1 | -
L-arginine transport out via proton antiport (cytoplasm to periplasm) | L-Arginine [cytosol] + H+ [periplasm] → H+ [cytosol] + L-Arginine [periplasm] | several | - | WP_081592839.1 | -
Glutathione export via ABC system (cytoplasm to periplasm) | ATP [cytosol] + Reduced glutathione [cytosol] + H2O [cytosol] → ADP [cytosol] + H+ [cytosol] + Phosphate [cytosol] + Reduced glutathione [periplasm] | several | - | - | -
Reduced glutathione via ABC system (periplasm) | ATP [cytosol] + H2O [cytosol] + Reduced glutathione [periplasm] → ADP [cytosol] + Reduced glutathione [cytosol] + H+ [cytosol] + Phosphate [cytosol] | several | - | WP_039808896.1 and WP_039808898.1 and WP_039819299.1 and WP_081592956.1 | -
L-lysine transport via ABC system (periplasm) | ATP [cytosol] + H2O [cytosol] + L-Lysine [periplasm] → ADP [cytosol] + H+ [cytosol] + L-Lysine [cytosol] + Phosphate [cytosol] | several | 3.6.3.21 | WP_039812709.1 and WP_085996506.1 | -
L-lysine transport out via proton antiport (cytoplasm to periplasm) | L-Lysine [cytosol] + H+ [periplasm] → H+ [cytosol] + L-Lysine [periplasm] | several | - | FOH10_RS27835 [WP_029930910_1] or WP_081592839.1 | -
Melibiose transport in via symport (periplasm) | H+ [periplasm] + Melibiose [periplasm] → H+ [cytosol] + Melibiose [cytosol] | several | - | - | -
Melibiose transport in via antiport (periplasm) | Melibiose [cytosol] + H+ [periplasm] → H+ [cytosol] + Melibiose [periplasm] | several | - | WP_039813727.1 | -
L-threonine transport via ABC system (periplasm) | ATP [cytosol] + H2O [cytosol] + L-Threonine [periplasm] → ADP [cytosol] + H+ [cytosol] + Phosphate [cytosol] + L-Threonine [cytosol] | several | - | WP_039812689.1 and WP_039812692.1 and WP_051037113.1 and WP_081592379.1 | -
L-threonine efflux transport via proton antiport (periplasm) | L-Threonine [cytosol] + H+ [periplasm] → H+ [cytosol] + L-Threonine [periplasm] | several | - | WP_029930100.1 | -